Signal transduction by L1

Organism: Saccharomyces cerevisiae
Source: Reactome R-SCE-445144

Inferred computationally, by protein orthology, from the curated human pathway; names of forms and residue numbers follow that pathway's proteins.

Evidence (PubMed): 16597699, 12721290, 17189949, 10818153, 15597056, 10608864

Parent pathway: L1CAM interactions

Steps:

(1) Interaction of PAK1 with Rac1-GTP
Reaction: 2 ATP [cytosol] + PAK1 dimer [cytosol] + RAC1:GTP [plasma membrane] -> Homologues of PAK1 [cytosol] + pPAK1:Rac1-GTP [cytosol] + 2 ADP [cytosol]
Enzyme or catalyst: Homologues of PAK1 [cytosol], protein serine/threonine kinase activity (EC 2.7.11.-)
Where:
  PAK1 dimer = complex of 2 Homologues of PAK1
  Homologues of PAK1 = any of PAK1 (CLA4), PAK1 (STE20), PAK1 (SKM1)
  RAC1:GTP = complex of GTP, RAC1 (RHO5)
  pPAK1:Rac1-GTP = complex of RAC1:GTP, Homologues of p-S144,T423-PAK1
  Homologues of p-S144,T423-PAK1 = any of p-S144,T423-PAK1 (CLA4), p-S144,T423-PAK1 (STE20), p-S144,T423-PAK1 (SKM1)
  p-S144,T423-PAK1 (CLA4): with O-phospho-L-serine at 144, O-phospho-L-threonine at 423
  p-S144,T423-PAK1 (STE20): with O-phospho-L-serine at 144, O-phospho-L-threonine at 423
  p-S144,T423-PAK1 (SKM1): with O-phospho-L-serine at 144, O-phospho-L-threonine at 423
Evidence (PubMed): 15597056, 9351825

Members (4): CLA4, RHO5, SKM1, STE20